Organism: Idiomarina seosinensis. Proteins placed by automatic annotation (unreviewed entries).

Member: UDP-N-acetylglucosamine diphosphorylase (EC 2.7.7.23); glucosamine-1-phosphate N-acetyltransferase (EC 2.3.1.157). Genes: glmU (CWI81_09065, A0A432ZE65)
  N-acetyl-alpha-D-glucosamine 1-phosphate + UTP + H(+) = UDP-N-acetyl-alpha-D-glucosamine + diphosphate [RHEA:13509]
  alpha-D-glucosamine 1-phosphate + acetyl-CoA = N-acetyl-alpha-D-glucosamine 1-phosphate + CoA + H(+) [RHEA:13725]
Member: UDP-3-O-(3-hydroxymyristoyl)glucosamine N-acyltransferase (EC 2.3.1.191). Genes: lpxD (CWI81_02330, A0A432ZH95)
  a UDP-3-O-[(3R)-3-hydroxyacyl]-alpha-D-glucosamine + a (3R)-hydroxyacyl-[ACP] = a UDP-2-N,3-O-bis[(3R)-3-hydroxyacyl]-alpha-D-glucosamine + holo-[ACP] + H(+) [RHEA:53836]
Member: lipid-A-disaccharide synthase (EC 2.4.1.182). Genes: lpxB (CWI81_02345, A0A432ZHI2)
  a lipid X + a UDP-2-N,3-O-bis[(3R)-3-hydroxyacyl]-alpha-D-glucosamine = a lipid A disaccharide + UDP + H(+) [RHEA:67828]

Pathway: LPS lipid A biosynthesis (bacterial outer membrane biogenesis) in Idiomarina seosinensis.
